Riboflavin biosynthesis in Flavobacterium chungangense

Class: Cofactor biosynthesis. Proteins placed by automatic annotation (unreviewed entries).

Sub-pathway: 2-hydroxy-3-oxobutyl phosphate from D-ribulose 5-phosphate
Step 1 of 1: 3,4-dihydroxy-2-butanone-4-phosphate synthase (EC 4.1.99.12). Genes: ribB (FLACHUCJ7_00953, A0A6V6YSF3)
  D-ribulose 5-phosphate = (2S)-2-hydroxy-3-oxobutyl phosphate + formate + H(+) [RHEA:18457]

Sub-pathway: 5-amino-6-(D-ribitylamino)uracil from GTP
Step 2 of 4: diaminohydroxyphosphoribosylaminopyrimidine deaminase (EC 3.5.4.26); 5-amino-6-(5-phosphoribosylamino)uracil reductase (EC 1.1.1.193). Genes: FLACHUCJ7_03511 (A0A6V6Z7Y4)
  2,5-diamino-6-hydroxy-4-(5-phosphoribosylamino)-pyrimidine + H2O + H(+) = 5-amino-6-(5-phospho-D-ribosylamino)uracil + NH4(+) [RHEA:21868]
  5-amino-6-(5-phospho-D-ribitylamino)uracil + NADP(+) = 5-amino-6-(5-phospho-D-ribosylamino)uracil + NADPH + H(+) [RHEA:17845]

Sub-pathway: riboflavin from 2-hydroxy-3-oxobutyl phosphate and 5-amino-6-(D-ribitylamino)uracil
Step 1 of 2: 6,7-dimethyl-8-ribityllumazine synthase (EC 2.5.1.78). Genes: ribH (FLACHUCJ7_03324, A0A6V6Z6T6)
  (2S)-2-hydroxy-3-oxobutyl phosphate + 5-amino-6-(D-ribitylamino)uracil = 6,7-dimethyl-8-(1-D-ribityl)lumazine + phosphate + 2 H2O + H(+) [RHEA:26152]
